Steroid biosynthesis - Leptidea sinapis (Wood White)
KEGG pathway lsin00100
Organism: Leptidea sinapis (Wood White) (Eukaryotes > Animals > Insects > Lepidoptera)
Derived from the reference map by orthology, which does not show that the pathway is active here.
Class: Metabolism > Lipid metabolism

Reactions:
- Isofucosterol => beta-Sitosterol. Isofucosterol + NADPH + H+ <=> beta-Sitosterol + NADP+ (R07488, EC 1.3.1.-). Catalysed by Delta24-sterol reductase: 126967708, 126977076, 126979731.
- 24-Methylenecholesterol => Campesterol. 24-Methylenecholesterol + NADPH + H+ <=> Campesterol + NADP+ (R07493, EC 1.3.1.-). Catalysed by Delta24-sterol reductase: 126967708, 126977076, 126979731.
- 4,4-Dimethyl-5alpha-cholesta-8,14,24-trien-3beta-ol => 14-Demethyllanosterol. 14-Demethyllanosterol + NADP+ <=> 4,4-Dimethyl-5alpha-cholesta-8,14,24-trien-3beta-ol + NADPH + H+ (R05639, EC 1.3.1.70). Catalysed by Delta14-sterol reductase (lamin-B receptor): LBR (126975201).
- Zymosterol <=> 5alpha-Cholest-8-en-3beta-ol. Zymosterol + NADPH + H+ <=> 5alpha-Cholest-8-en-3beta-ol + NADP+ (R07498, EC 1.3.1.72). Catalysed by Delta24-sterol reductase: 126967708, 126977076, 126979731.
- 24-Methylenecholesterol => 24-epi-Campesterol. 24-Methylenecholesterol + NADPH + H+ <=> 24-epi-Campesterol + NADP+ (R11096, EC 1.3.1.-). Catalysed by Delta24-sterol reductase: 126967708, 126977076, 126979731.
- Lanosterol <=> 24,25-Dihydrolanosterol. Lanosterol + NADPH + H+ <=> 24,25-Dihydrolanosterol + NADP+ (R03689, EC 1.3.1.72). Catalysed by Delta24-sterol reductase: 126967708, 126977076, 126979731.
- 14-Demethyllanosterol <=> 4,4-Dimethyl-5alpha-cholesta-8-en-3beta-ol. 14-Demethyllanosterol + NADPH + H+ <=> 4,4-Dimethyl-5alpha-cholesta-8-en-3beta-ol + NADP+ (R07499, EC 1.3.1.72). Catalysed by Delta24-sterol reductase: 126967708, 126977076, 126979731.
- 7-Dehydrodesmosterol <=> 7-Dehydrocholesterol. 7-Dehydrodesmosterol + NADPH + H+ <=> 7-Dehydrocholesterol + NADP+ (R07507, EC 1.3.1.72). Catalysed by Delta24-sterol reductase: 126967708, 126977076, 126979731.
- Lathosterol <=> 5alpha-Cholesta-7,24-dien-3beta-ol. Lathosterol + NADP+ <=> 5alpha-Cholesta-7,24-dien-3beta-ol + NADPH + H+ (R05703, EC 1.3.1.72). Catalysed by Delta24-sterol reductase: 126967708, 126977076, 126979731.
- Cholesterol <=> Desmosterol. Cholesterol + NADP+ <=> Desmosterol + H+ + NADPH (R01457, EC 1.3.1.72). Catalysed by Delta24-sterol reductase: 126967708, 126977076, 126979731.
- Cholesterol <=> Cholesterol ester. Acyl-CoA + Cholesterol <=> CoA + Cholesterol ester (R01461, EC 2.3.1.26). Catalysed by sterol O-acyltransferase: 126970490.
- Cholesterol ester => Cholesterol. Cholesterol ester + H2O <=> Cholesterol + Fatty acid (R01462, EC 3.1.1.13). Catalysed by lysosomal acid lipase/cholesteryl ester hydrolase: 126964664, 126965104, 126965140, 126965193, 126969967, 126970830, 126971903, 126972821, 126972911, 126978630, 126978631, 126978927, 126979112, 126979113.
